PHAs Metabolism in Aeromonas salmonicida subsp salmonicida A449
Subsystem of EMBL GEMs Aeromonas salmonicida subsp salmonicida A449, a genome-scale metabolic model of Aeromonas salmonicida subsp salmonicida A449. It holds 14 reactions and 1 gene.
The model file names no subsystems; reactions are grouped by the subsystem or pathway that their identifiers have in BiGG, VMH, KEGG or MetaCyc, so a group may be only a fragment of its pathway.

reaction | equation | compartment | EC | gene rule | PMID
DPHAPC100 | CoA + C10:0-Medium-chain length Polyhydroxyalkanoate. → (R)-Hydroxydecanoyl-CoA + Medium-chain length Polyhydroxyalkanoate growing. | cytosol | - | - | -
PHAPC100 | (R)-Hydroxydecanoyl-CoA + Medium-chain length Polyhydroxyalkanoate growing. → CoA + C10:0-Medium-chain length Polyhydroxyalkanoate. | cytosol | - | WP_005311048.1 | -
PHAPC120 | (R)-3-Hydroxydodecanoyl-CoA + Medium-chain length Polyhydroxyalkanoate growing. → CoA + C12:0-Medium-chain length Polyhydroxyalkanoate. | cytosol | - | WP_005311048.1 | -
DPHAPC120 | CoA + C12:0-Medium-chain length Polyhydroxyalkanoate. → (R)-3-Hydroxydodecanoyl-CoA + Medium-chain length Polyhydroxyalkanoate growing. | cytosol | - | - | -
PHAPC121 | (R)-Hydroxydodecanoyl-5-en-CoA + Medium-chain length Polyhydroxyalkanoate growing. → CoA + C12:1-Medium-chain length Polyhydroxyalkanoate. | cytosol | - | WP_005311048.1 | -
DPHAPC121 | CoA + C12:1-Medium-chain length Polyhydroxyalkanoate. → (R)-Hydroxydodecanoyl-5-en-CoA + Medium-chain length Polyhydroxyalkanoate growing. | cytosol | - | - | -
PHAPC140 | (R)-3-hydroxytetradecanoyl-coa + Medium-chain length Polyhydroxyalkanoate growing. → CoA + C14:0-Medium-chain length Polyhydroxyalkanoate. | cytosol | - | WP_005311048.1 | -
DPHAPC140 | CoA + C14:0-Medium-chain length Polyhydroxyalkanoate. → (R)-3-hydroxytetradecanoyl-coa + Medium-chain length Polyhydroxyalkanoate growing. | cytosol | - | - | -
PHAPC141 | (R)-3-hydroxy-cis-myristol-7-eoyl-CoA + Medium-chain length Polyhydroxyalkanoate growing. → CoA + C14:1-Medium-chain length Polyhydroxyalkanoate. | cytosol | - | WP_005311048.1 | -
DPHAPC141 | CoA + C14:1-Medium-chain length Polyhydroxyalkanoate. → (R)-3-hydroxy-cis-myristol-7-eoyl-CoA + Medium-chain length Polyhydroxyalkanoate growing. | cytosol | - | - | -
PHAPC60 | (R)-Hydroxyhexanoyl-CoA + Medium-chain length Polyhydroxyalkanoate growing. → CoA + C6:0-Medium-chain length Polyhydroxyalkanoate | cytosol | - | WP_005311048.1 | -
DPHAPC60 | CoA + C6:0-Medium-chain length Polyhydroxyalkanoate → (R)-Hydroxyhexanoyl-CoA + Medium-chain length Polyhydroxyalkanoate growing. | cytosol | - | - | -
PHAPC80 | (R)-Hydroxyoctanoyl-CoA + Medium-chain length Polyhydroxyalkanoate growing. → CoA + C8:0-Medium-chain length Polyhydroxyalkanoate. | cytosol | - | WP_005311048.1 | -
DPHAPC80 | CoA + C8:0-Medium-chain length Polyhydroxyalkanoate. → (R)-Hydroxyoctanoyl-CoA + Medium-chain length Polyhydroxyalkanoate growing. | cytosol | - | - | -